Organism: Homo sapiens
Evidence: text mining, prediction, high-throughput screens or automatic expansion of pathway diagrams; not curated as such by hand

Text-mined or predicted regulation:
- TP53 (Cellular tumor antigen p53) induces transcription of [this gene product] [ExTRI; PMID 25111898]
- Transcription factors without a cited paper, each regulates transcription of [this gene product]: CTCF, MITF [PAZAR, DoRothEA confidence D]; E2F1 [RegNetwork, TRED, DoRothEA confidence D]

Target: KLF17
Identifier: Q5JT82
Protein name: Krueppel-like factor 17